Fatty acid degradation in Emericella nidulans (strain FGSC A4 / ATCC 38163 / CBS 112.46 / NRRL 194 / M139)
Subsystem of Path2Models BMID000000141085, a genome-scale metabolic model of Emericella nidulans (strain FGSC A4 / ATCC 38163 / CBS 112.46 / NRRL 194 / M139). It holds 33 reactions and 22 genes.
The model assigns no subsystems; reactions are grouped by the KEGG pathway of their KEGG reaction, so a group may be only a fragment of its pathway. Arrows are two-way because the pipeline did not curate directions.

1. (S)-Hydroxydecanoyl-CoA hydro-lyase (MNXR1868_i), EC 4.2.1.17, 4.2.1.74
   H2O + trans-dec-2-enoyl-CoA <=> (S)-3-hydroxydecanoyl-CoA  (intracellular)
   Genes: AN5916_2
   KEGG R04744

2. (S)-hydroxydecanoyl-CoA:NAD+ oxidoreductase (MNXR2903_i), EC 1.1.1.211, 1.1.1.35
   H(+) + NADH(2-) + 3-oxodecanoyl-CoA <=> (S)-3-hydroxydecanoyl-CoA + NAD(+)  (intracellular)
   Genes: AN7238_2
   KEGG R04743

3. (S)-hydroxyoctanoyl-CoA:NAD+ oxidoreductase (MNXR2902_i), EC 1.1.1.211, 1.1.1.35
   H(+) + NADH(2-) + 3-oxooctanoyl-CoA <=> (S)-3-hydroxyoctanoyl-CoA + NAD(+)  (intracellular)
   Genes: AN7238_2
   KEGG R04745

4. (S)-Hydroxyoctanoyl-CoA hydro-lyase (MNXR1867_i), EC 4.2.1.17, 4.2.1.74
   H2O + trans-oct-2-enoyl-CoA <=> (S)-3-hydroxyoctanoyl-CoA  (intracellular)
   Genes: AN5916_2
   KEGG R04746

5. (S)-hydroxyhexanoyl-CoA:NAD+ oxidoreductase (MNXR2901_i), EC 1.1.1.211, 1.1.1.35
   H(+) + NADH(2-) + 3-oxohexanoyl-CoA <=> (S)-3-hydroxyhexanoyl-CoA + NAD(+)  (intracellular)
   Genes: AN7238_2
   KEGG R04748

6. (S)-Hydroxyhexanoyl-CoA hydro-lyase (MNXR1866_i), EC 4.2.1.-, 4.2.1.17, 4.2.1.74
   H2O + trans-hex-2-enoyl-CoA <=> (S)-3-hydroxyhexanoyl-CoA  (intracellular)
   Genes: AN5916_2
   KEGG R04749

7. (S)-3-Hydroxybutanoyl-CoA:NAD+ oxidoreductase (MNXR2899_i), EC 1.1.1.157, 1.1.1.211, 1.1.1.35
   H(+) + NADH(2-) + acetoacetyl-CoA(4-) <=> (S)-3-hydroxybutanoyl-CoA(4-) + NAD(+)  (intracellular)
   Genes: AN7238_2 or AN7008_2
   KEGG R01975

8. (S)-3-Hydroxybutanoyl-CoA hydro-lyase (MNXR1863_i), EC 4.2.1.-, 4.2.1.116, 4.2.1.17, 4.2.1.55
   H2O + crotonoyl-CoA(4-) <=> (S)-3-hydroxybutanoyl-CoA(4-)  (intracellular)
   Genes: AN5916_2
   KEGG R03026

9. (S)-3-hydroxydodecanoyl-CoA:NAD+ oxidoreductase (MNXR2904_i), EC 1.1.1.211, 1.1.1.35
   H(+) + NADH(2-) + 3-oxolauroyl-CoA <=> (S)-3-hydroxylauroyl-CoA + NAD(+)  (intracellular)
   Genes: AN7238_2
   KEGG R04741

10. (S)-3-Hydroxydodecanoyl-CoA hydro-lyase (MNXR1869_i), EC 4.2.1.17, 4.2.1.74
   H2O + trans-dodec-2-enoyl-CoA(4-) <=> (S)-3-hydroxylauroyl-CoA  (intracellular)
   Genes: AN5916_2
   KEGG R04170

11. primary_alcohol:NAD+ oxidoreductase (MNXR5765_i), EC 1.1.1.1, 1.1.1.71
   H(+) + NADH(2-) + aldehyde <=> NAD(+) + a primary alcohol  (intracellular)
   Genes: AN0024_2 or AN2286_2 or AN7632_2 or AN8979_2
   KEGG R00623, R07326

12. (S)-3-Hydroxytetradecanoyl-CoA:NAD+ oxidoreductase (MNXR2905_i), EC 1.1.1.211, 1.1.1.35
   H(+) + NADH(2-) + 3-oxotetradecanoyl-CoA <=> (S)-3-hydroxytetradecanoyl-CoA + NAD(+)  (intracellular)
   Genes: AN7238_2
   KEGG R04739

13. (S)-3-Hydroxytetradecanoyl-CoA hydro-lyase (MNXR1870_i), EC 4.2.1.17, 4.2.1.74
   H2O + trans-tetradec-2-enoyl-CoA <=> (S)-3-hydroxytetradecanoyl-CoA  (intracellular)
   Genes: AN5916_2
   KEGG R04740

14. Aldehyde:NAD+ oxidoreductase (MNXR5569_i), EC 1.2.1.3, 1.2.1.5
   H2O + aldehyde + NAD(+) <=> 2 H(+) + NADH(2-) + fatty acid anion  (intracellular)
   Genes: AN0554_2
   KEGG R00538, R00631

15. Fatty acid,reduced-flaboprotein:oxygen oxidoreductase (RH-hydroxylating or -epoxidizing) (MNXR59605_i), EC 1.14.14.1
   2-hydroxy fatty acid + H2O + an oxidized flavoprotein <=> a reduced flavoprotein + dioxygen + fatty acid anion  (intracellular)
   Genes: AN2706_2 or AN6835_2
   KEGG R04121

16. (S)-3-Hydroxyhexadecanoyl-CoA:NAD+ oxidoreductase (MNXR2906_i), EC 1.1.1.211, 1.1.1.35
   H(+) + NADH(2-) + 3-oxopalmitoyl-CoA(4-) <=> NAD(+) + (S)-3-hydroxypalmitoyl-CoA  (intracellular)
   Genes: AN7238_2
   KEGG R04737

17. (S)-3-Hydroxyhexadecanoyl-CoA hydro-lyase (MNXR1871_i), EC 4.2.1.17, 4.2.1.74
   H2O + (E)-hexadec-2-enoyl-CoA <=> (S)-3-hydroxypalmitoyl-CoA  (intracellular)
   Genes: AN5916_2
   KEGG R04738

18. Butanoyl-CoA:oxygen 2-oxidoreductase (MNXR54960_i), EC 1.3.3.6, 1.3.8.1, 1.3.8.7, 1.3.99.-, 1.3.99.2, 1.3.99.3
   H(+) + crotonoyl-CoA(4-) + FADH2 <=> H(+) + butanoyl-CoA + FAD  (intracellular)
   Genes: AN6761_2 or AN6752_2
   KEGG R01175

19. butanoyl-CoA:acetyl-CoA C-butanoyltransferase (MNXR343_i), EC 2.3.1.155, 2.3.1.16, 2.3.1.9
   CoA + 3-oxohexanoyl-CoA <=> acetyl-CoA(4-) + butanoyl-CoA  (intracellular)
   Genes: AN1409_2 or AN4179_2 or AN5646_2 or AN5698_2
   KEGG R01177

20. Hexanoyl-CoA:acetyl-CoA C-acyltransferase (MNXR344_i), EC 2.3.1.155, 2.3.1.16, 2.3.1.9
   CoA + 3-oxooctanoyl-CoA <=> acetyl-CoA(4-) + hexanoyl-CoA  (intracellular)
   Genes: AN5646_2 or AN5698_2
   KEGG R04747

21. Octanoyl-CoA:acetyl-CoA C-acyltransferase (MNXR345_i), EC 2.3.1.155, 2.3.1.16, 2.3.1.9
   CoA + 3-oxodecanoyl-CoA <=> acetyl-CoA(4-) + octanoyl-CoA(4-)  (intracellular)
   Genes: AN5646_2 or AN5698_2
   KEGG R03778

22. Decanoyl-CoA:acetyl-CoA C-acyltransferase (MNXR346_i), EC 2.3.1.155, 2.3.1.16, 2.3.1.9
   CoA + 3-oxolauroyl-CoA <=> acetyl-CoA(4-) + decanoyl-CoA  (intracellular)
   Genes: AN5646_2 or AN5698_2
   KEGG R04742

23. Lauroyl-CoA:acetyl-CoA C-acyltransferase (MNXR347_i), EC 2.3.1.155, 2.3.1.16, 2.3.1.9
   CoA + 3-oxotetradecanoyl-CoA <=> acetyl-CoA(4-) + lauroyl-CoA(4-)  (intracellular)
   Genes: AN5646_2 or AN5698_2
   KEGG R03858

24. myristoyl-CoA:acetylCoA C-myristoyltransferase (MNXR348_i), EC 2.3.1.155, 2.3.1.16, 2.3.1.9
   CoA + 3-oxopalmitoyl-CoA(4-) <=> acetyl-CoA(4-) + myristoyl-CoA(4-)  (intracellular)
   Genes: AN5646_2 or AN5698_2
   KEGG R03991

25. Acetyl-CoA:acetyl-CoA C-acetyltransferase (MNXR341_i), EC 2.3.1.16, 2.3.1.9
   CoA + acetoacetyl-CoA(4-) <=> 2 acetyl-CoA(4-)  (intracellular)
   Genes: AN1409_2 or AN4179_2
   KEGG R00238

26. Tetradecanoyl-CoA:(acceptor) 2,3-oxidoreductase (MNXR54965_i), EC 1.3.3.6, 1.3.8.7, 1.3.8.8, 1.3.8.9, 1.3.99.-, 1.3.99.13, 1.3.99.3
   H(+) + myristoyl-CoA(4-) + FAD <=> H(+) + FADH2 + trans-tetradec-2-enoyl-CoA  (intracellular)
   Genes: AN6761_2 or AN6752_2 or AN9401_2
   KEGG R03990

27. Lauroyl-CoA:(acceptor) 2,3-oxidoreductase (MNXR54964_i), EC 1.3.3.6, 1.3.8.7, 1.3.8.8, 1.3.99.-, 1.3.99.13, 1.3.99.3
   H(+) + lauroyl-CoA(4-) + FAD <=> H(+) + FADH2 + trans-dodec-2-enoyl-CoA(4-)  (intracellular)
   Genes: AN6761_2 or AN6752_2 or AN9401_2
   KEGG R03857

28. Decanoyl-CoA:(acceptor) 2,3-oxidoreductase (MNXR54963_i), EC 1.3.3.6, 1.3.8.7, 1.3.8.8, 1.3.99.-, 1.3.99.13, 1.3.99.3
   H(+) + FADH2 + trans-dec-2-enoyl-CoA <=> H(+) + decanoyl-CoA + FAD  (intracellular)
   Genes: AN6761_2 or AN6752_2 or AN9401_2
   KEGG R04754

29. Octanoyl-CoA:oxygen 2-oxidoreductase (MNXR54962_i), EC 1.3.3.6, 1.3.8.7, 1.3.8.8, 1.3.99.-, 1.3.99.13, 1.3.99.3
   H(+) + octanoyl-CoA(4-) + FAD <=> H(+) + FADH2 + trans-oct-2-enoyl-CoA  (intracellular)
   Genes: AN6761_2 or AN6752_2 or AN9401_2
   KEGG R03777

30. Hexanoyl-CoA:(acceptor) 2,3-oxidoreductase (MNXR54961_i), EC 1.3.3.6, 1.3.8.1, 1.3.8.7, 1.3.8.8, 1.3.99.-, 1.3.99.13, 1.3.99.2, 1.3.99.3
   H(+) + FADH2 + trans-hex-2-enoyl-CoA <=> H(+) + hexanoyl-CoA + FAD  (intracellular)
   Genes: AN6761_2 or AN6752_2 or AN9401_2
   KEGG R04751

31. Glutaryl-CoA:(acceptor) 2,3-oxidoreductase (decarboxylating) (MNXR55598_i), EC 1.3.8.6, 1.3.99.7
   H(+) + CO(2) + crotonoyl-CoA(4-) + FADH2 <=> 2 H(+) + glutaryl-CoA(5-) + FAD  (intracellular)
   Genes: AN2762_2
   KEGG R02487

32. Palmitoyl-CoA:oxygen 2-oxidoreductase (MNXR54966_i), EC 1.3.3.6, 1.3.8.7, 1.3.8.8, 1.3.8.9, 1.3.99.-, 1.3.99.13, 1.3.99.3
   H(+) + palmitoyl-CoA + FAD <=> H(+) + FADH2 + (E)-hexadec-2-enoyl-CoA  (intracellular)
   Genes: AN6761_2 or AN6752_2 or AN9401_2
   KEGG R01279

33. Palmitate:CoA ligase (AMP-forming) (MNXR2003_i), EC 6.2.1.12, 6.2.1.3
   diphosphate(3-) + AMP + palmitoyl-CoA <=> palmitate + CoA + ATP  (intracellular)
   Genes: AN0609_2 or AN6014_2 or AN8280_2 or AN2497_2
   KEGG R01280